Organism: Massilia eurypsychrophila. Proteins placed by automatic annotation (unreviewed entries).

Member: phenylacetate--CoA ligase (EC 6.2.1.30). Genes: paaF (CR105_03895, A0A2G8TKU5)
  2-phenylacetate + ATP + CoA = phenylacetyl-CoA + AMP + diphosphate [RHEA:20956]

Pathway: phenylacetate degradation (aromatic compound metabolism) in Massilia eurypsychrophila.
